Pathway: beta-Alanine metabolism - Clostridium sp. AWRP
KEGG pathway clos00410
Organism: Clostridium sp. AWRP (Prokaryotes > Bacteria > Clostridia > Clostridium)
Genes are placed on KEGG's reference pathway by orthology. The organism may not use every step.
Class: Metabolism > Metabolism of other amino acids

Pyrimidine degradation, uracil => beta-alanine, thymine => 3-aminoisobutanoate (module M00046, partly present):
(1) Uracil <=> 5,6-Dihydrouracil. 5,6-Dihydrouracil + NAD+ <=> Uracil + NADH + H+ (R00977, EC 1.3.1.1). Catalysed by dihydropyrimidine dehydrogenase (NAD+) subunit PreA: preA (DMR38_17990).
(2) 5,6-Dihydrouracil <=> 3-Ureidopropionate. 5,6-Dihydrouracil + H2O <=> 3-Ureidopropionate (R02269, EC 3.5.2.2). Catalysed by dihydropyrimidinase: hydA (DMR38_12215), hydA (DMR38_18000).
(3) 3-Ureidopropionate <=> beta-Alanine. 3-Ureidopropionate + H2O <=> beta-Alanine + CO2 + Ammonia (R00905, EC 3.5.1.6). Catalysed by beta-ureidopropionase / N-carbamoyl-L-amino-acid hydrolase: DMR38_18010.
(4) New starting compound: Thymine => (R)-5,6-Dihydrothymine. (R)-5,6-Dihydrothymine + NAD+ <=> Thymine + NADH + H+ (R11026, EC 1.3.1.1). Catalysed by dihydropyrimidine dehydrogenase (NAD+) subunit PreA: preA.
(5) (R)-5,6-Dihydrothymine => (R)-3-Ureidoisobutyrate. (R)-5,6-Dihydrothymine + H2O <=> (R)-3-Ureidoisobutyrate (R03055, EC 3.5.2.2). Catalysed by dihydropyrimidinase: hydA.
(6) (R)-3-Ureidoisobutyrate => (R)-3-Amino-2-methylpropanoate. (R)-3-Ureidoisobutyrate + H2O <=> (R)-3-Amino-2-methylpropanoate + CO2 + Ammonia (R04666, EC 3.5.1.6). Catalysed by beta-ureidopropionase / N-carbamoyl-L-amino-acid hydrolase: DMR38_18010.

Further reactions:
  Propanoyl-CoA <=> Propenoyl-CoA. Electron-transferring flavoprotein + Propanoyl-CoA <=> Reduced electron-transferring flavoprotein + Propenoyl-CoA (R04432, EC 1.3.8.1). Catalysed by butyryl-CoA dehydrogenase: DMR38_19655.
  beta-Alanine <=> 3-Oxopropanoate. beta-Alanine + 2-Oxoglutarate <=> 3-Oxopropanoate + L-Glutamate (R00908, EC 2.6.1.120, 2.6.1.19). Catalysed by 4-aminobutyrate aminotransferase / (S)-3-amino-2-methylpropionate transaminase / 5-aminovalerate transaminase: DMR38_10465; beta-alanine---2-oxoglutarate transaminase: DMR38_18015.
